Target: SCRN2
Organism: Homo sapiens
Evidence: text mining, prediction, high-throughput screens or automatic expansion of pathway diagrams; not curated as such by hand
Identifier: Q96FV2
Protein name: Secernin-2

Text-mined or predicted regulation:
1. Transcription factors without a cited paper, each regulates transcription of SCRN2: CTCF [ENCODE-proximal, PAZAR, DoRothEA confidence D]; EGR1, ETS1, HNF4A [PAZAR, DoRothEA confidence D]; RAD21 [ENCODE-proximal]